Alanine and aspartate metabolism in Lagierella massiliensis CSUR P2012
Subsystem of AGORA2 Lagierella massiliensis CSUR P2012, a genome-scale metabolic model of Lagierella massiliensis CSUR P2012, version 2.01. It holds 9 reactions and 10 genes.
Reactions are grouped by the subsystem they have in other AGORA2 strains.

1. Alanine dehydrogenase (EC 1.4.1.1)
   L-alanine + H2O + NAD+ ⇌ H+ + NADH + Ammonium + Pyruvate  (cytoplasm)
   Genes: BN2746_RS02155

2. Alanine Racemase, EC 5.1.1.1
   L-alanine ⇌ D-alanine  (cytoplasm)
   Genes: BN2746_RS06875 or BN2746_RS08500

3. D-alanine--D-alanine ligase (EC 6.3.2.4)
   2 D-alanine + ATP → ADP + D-Alanyl-D-alanine + H+ + phosphate  (cytoplasm)
   Genes: BN2746_RS01335

4. aspartase racemase, EC 5.1.1.13
   D-aspartate ⇌ L-aspartate  (cytoplasm)
   Genes: BN2746_RS08500

5. Asparagine Synthase (Glutamine-Hydrolysing), EC 6.3.5.4
   L-aspartate + ATP + L-glutamine + H2O → AMP + L-asparagine + L-glutamate + H+ + Diphosphate  (cytoplasm)
   Genes: BN2746_RS04820

6. L-Asparagine Amidohydrolase / Cyanoamino Acid Metabolism / Nitrogen Metabolism Ec:3.5.1.1 Ec:3.5.1.38
   L-asparagine + H2O → L-aspartate + Ammonium  (cytoplasm)
   Genes: BN2746_RS05825

7. asparagine synthetase, EC 6.3.1.1
   L-aspartate + ATP + Ammonium → AMP + L-asparagine + H+ + Diphosphate  (cytoplasm)
   Genes: BN2746_RS07820

8. L-aspartase, EC 4.3.1.1
   L-aspartate → Fumarate + Ammonium  (cytoplasm)
   Genes: BN2746_RS01680

9. Aspartate Transaminase, EC 2.6.1.1
   2-Oxoglutarate + L-aspartate ⇌ L-glutamate + Oxaloacetate  (cytoplasm)
   Genes: BN2746_RS07685 or BN2746_RS03020

Genes: BN2746_RS01335, BN2746_RS02155, BN2746_RS06875, BN2746_RS08500, BN2746_RS04820, BN2746_RS07820, BN2746_RS01680, BN2746_RS07685, BN2746_RS03020, BN2746_RS05825